IMP biosynthesis via de novo pathway in Snodgrassella alvi

Class: Purine metabolism. Proteins placed by automatic annotation (unreviewed entries).

Sub-pathway: IMP from 5-formamido-1-(5-phospho-D-ribosyl)imidazole-4-carboxamide
Step 1 of 1: IMP cyclohydrolase (EC 3.5.4.10); phosphoribosylaminoimidazolecarboxamide formyltransferase (EC 2.1.2.3). Genes: purH (BHC54_01775, A0A2N9X9H9)
  IMP + H2O = 5-formamido-1-(5-phospho-D-ribosyl)imidazole-4-carboxamide [RHEA:18445]
  (6R)-10-formyltetrahydrofolate + 5-amino-1-(5-phospho-beta-D-ribosyl)imidazole-4-carboxamide = 5-formamido-1-(5-phospho-D-ribosyl)imidazole-4-carboxamide + (6S)-5,6,7,8-tetrahydrofolate [RHEA:22192]

Sub-pathway: N(1)-(5-phospho-D-ribosyl)glycinamide from 5-phospho-alpha-D-ribose 1-diphosphate
Step 1 of 2: amidophosphoribosyltransferase (EC 2.4.2.14). Genes: purF (BHC54_02570, A0A2N9X859)
  5-phospho-beta-D-ribosylamine + L-glutamate + diphosphate = 5-phospho-alpha-D-ribose 1-diphosphate + L-glutamine + H2O [RHEA:14905]
Step 2 of 2: phosphoribosylamine--glycine ligase (EC 6.3.4.13). Genes: purD (BHC54_01050, A0A2N9X952)
  5-phospho-beta-D-ribosylamine + glycine + ATP = N(1)-(5-phospho-beta-D-ribosyl)glycinamide + ADP + phosphate + H(+) [RHEA:17453]

Sub-pathway: N(2)-formyl-N(1)-(5-phospho-D-ribosyl)glycinamide from N(1)-(5-phospho-D-ribosyl)glycinamide (10-formyl THF route)
Step 1 of 1: phosphoribosylglycinamide formyltransferase 1 (EC 2.1.2.2). Genes: purN (BHC54_08485, A0A2N9X6S9)
  N(1)-(5-phospho-beta-D-ribosyl)glycinamide + (6R)-10-formyltetrahydrofolate = N(2)-formyl-N(1)-(5-phospho-beta-D-ribosyl)glycinamide + (6S)-5,6,7,8-tetrahydrofolate + H(+) [RHEA:15053]

Sub-pathway: 5-amino-1-(5-phospho-D-ribosyl)imidazole from N(2)-formyl-N(1)-(5-phospho-D-ribosyl)glycinamide
Step 1 of 2: phosphoribosylformylglycinamidine synthase (EC 6.3.5.3). Genes: purL (BHC54_08000, A0A2N9X5M4)
  N(2)-formyl-N(1)-(5-phospho-beta-D-ribosyl)glycinamide + L-glutamine + ATP + H2O = 2-formamido-N(1)-(5-O-phospho-beta-D-ribosyl)acetamidine + L-glutamate + ADP + phosphate + H(+) [RHEA:17129]
Step 2 of 2: phosphoribosylformylglycinamidine cyclo-ligase (EC 6.3.3.1). Genes: purM (BHC54_02655, A0A2N9X875)
  2-formamido-N(1)-(5-O-phospho-beta-D-ribosyl)acetamidine + ATP = 5-amino-1-(5-phospho-beta-D-ribosyl)imidazole + ADP + phosphate + H(+) [RHEA:23032]

Sub-pathway: 5-amino-1-(5-phospho-D-ribosyl)imidazole-4-carboxylate from 5-amino-1-(5-phospho-D-ribosyl)imidazole (N5-CAIR route)
Step 1 of 2: 5-(carboxyamino)imidazole ribonucleotide synthase (EC 6.3.4.18). Genes: purK (BHC54_08120, A0A2N9X5P6)
  5-amino-1-(5-phospho-beta-D-ribosyl)imidazole + hydrogencarbonate + ATP = 5-carboxyamino-1-(5-phospho-D-ribosyl)imidazole + ADP + phosphate + 2 H(+) [RHEA:19317]
Step 2 of 2: 5-(carboxyamino)imidazole ribonucleotide mutase (EC 5.4.99.18). Genes: purE (BHC54_07470, A0A2N9X5C6)
  5-carboxyamino-1-(5-phospho-D-ribosyl)imidazole + H(+) = 5-amino-1-(5-phospho-D-ribosyl)imidazole-4-carboxylate [RHEA:13193]

Sub-pathway: 5-amino-1-(5-phospho-D-ribosyl)imidazole-4-carboxamide from 5-amino-1-(5-phospho-D-ribosyl)imidazole-4-carboxylate
Step 1 of 2: phosphoribosylaminoimidazolesuccinocarboxamide synthase (EC 6.3.2.6). Genes: purC (BHC54_02690, A0A2N9X881)
  5-amino-1-(5-phospho-D-ribosyl)imidazole-4-carboxylate + L-aspartate + ATP = (2S)-2-[5-amino-1-(5-phospho-beta-D-ribosyl)imidazole-4-carboxamido]succinate + ADP + phosphate + 2 H(+) [RHEA:22628]
Step 2 of 2: adenylosuccinate lyase (EC 4.3.2.2). Genes: BHC54_00940 (A0A2N9X931)
  (2S)-2-[5-amino-1-(5-phospho-beta-D-ribosyl)imidazole-4-carboxamido]succinate = 5-amino-1-(5-phospho-beta-D-ribosyl)imidazole-4-carboxamide + fumarate [RHEA:23920]
  N(6)-(1,2-dicarboxyethyl)-AMP = fumarate + AMP [RHEA:16853]
